A KEGG organism pathway
Organism: Enterococcus faecalis D32 (Prokaryotes > Bacteria > Bacilli > Enterococcus)
Derived from the reference map by orthology, which does not show that the pathway is active here.

## Genes
- EFD32_0171: preprotein translocase subunit secY [K03076]
- EFD32_2345: preprotein translocase, SecE subunit [K03073]
- EFD32_2184: preprotein translocase, SecG subunit [K03075]
- EFD32_pB0068: hypothetical protein [K03210]
- EFD32_1884: hypothetical protein [K03210]
- EFD32_0709: preprotein translocase, YajC subunit [K03210]
- EFD32_2888: inner membrane protein [K03217]
- EFD32_2023: Oxa1p cytochrome oxidase export family protein [K03217]
- EFD32_1496: preprotein translocase, SecA subunit [K03070; EC 7.4.2.8]
- EFD32_1434: signal recognition particle protein [K03106; EC 3.6.5.4]
- EFD32_2673: signal recognition particle-docking protein FtsY-like protein [K03110]
- EFD32_0919: signal peptidase I [K03100; EC 3.4.21.89]
- EFD32_2652: signal peptidase I [K03100; EC 3.4.21.89]
- EFD32_1413: signal peptidase I [K03100; EC 3.4.21.89]
- EFD32_0666: signal peptidase I [K03100; EC 3.4.21.89]
- EFD32_1457: signal peptidase II [K03101; EC 3.4.23.36]

Name of this pathway: Protein export - Enterococcus faecalis D32
KEGG pathway efd03060
Class: Genetic Information Processing > Folding, sorting and degradation
